Organism: Brachypodium distachyon
Source: PlantRegMap
Method: promoter motif matches that lie in conserved elements or pass the FunTFBS conservation filter

Targets with a functional binding site (FunTFBS) (79):
Bradi1g00607, Bradi1g05781, Bradi1g07195, Bradi1g11986, Bradi1g19370, Bradi1g21308, Bradi1g23000, Bradi1g24680, Bradi1g26043, Bradi1g35247, Bradi1g36090, Bradi1g36860, Bradi1g42340, Bradi1g44297, Bradi1g46876, Bradi1g51390, Bradi1g51757, Bradi1g53600, Bradi1g56980, Bradi1g71450, Bradi1g75340, Bradi1g75887, Bradi1g76530, Bradi2g00105, Bradi2g02720,
Bradi2g06540, Bradi2g07870, Bradi2g09350, Bradi2g12037, Bradi2g12427, Bradi2g14567, Bradi2g15620, Bradi2g15990, Bradi2g15995, Bradi2g16130, Bradi2g25560, Bradi2g30824, Bradi2g36120, Bradi2g38000, Bradi2g43260, Bradi2g53220, Bradi2g53650, Bradi2g53740, Bradi2g56096, Bradi2g56274, Bradi3g03850, Bradi3g06900, Bradi3g09532, Bradi3g10865, Bradi3g14830,
Bradi3g17187, Bradi3g19330, Bradi3g19507, Bradi3g20510, Bradi3g27333, Bradi3g27877, Bradi3g32255, Bradi3g33930, Bradi3g37325, Bradi3g45590, Bradi3g47110, Bradi3g50620, Bradi3g52720, Bradi3g54920, Bradi3g60550, Bradi4g00772, Bradi4g01080, Bradi4g07100, Bradi4g12810, Bradi4g12812, Bradi4g17001, Bradi4g28430, Bradi4g37890, Bradi4g38090, Bradi4g44901,
Bradi5g09270, Bradi5g15248, Bradi5g26380, Bradi5g26400

Targets with a motif in a conserved element (265):
Bradi1g01172, Bradi1g04917, Bradi1g05715, Bradi1g05721, Bradi1g05738, Bradi1g05739, Bradi1g05742, Bradi1g05748, Bradi1g05778, Bradi1g05779, Bradi1g05782, Bradi1g05785, Bradi1g05786, Bradi1g05794, Bradi1g05799, Bradi1g05804, Bradi1g06980, Bradi1g07770, Bradi1g12750, Bradi1g13330, Bradi1g16595, Bradi1g17570, Bradi1g17997, Bradi1g18980, Bradi1g18990,
Bradi1g19750, Bradi1g20080, Bradi1g20380, Bradi1g20395, Bradi1g21018, Bradi1g21585, Bradi1g21787, Bradi1g22175, Bradi1g24580, Bradi1g25810, Bradi1g25950, Bradi1g26710, Bradi1g26950, Bradi1g28390, Bradi1g28571, Bradi1g29723, Bradi1g35592, Bradi1g36585, Bradi1g38118, Bradi1g39201, Bradi1g39202, Bradi1g39204, Bradi1g39207, Bradi1g39209, Bradi1g39216,
Bradi1g39222, Bradi1g39224, Bradi1g41993, Bradi1g42365, Bradi1g44080, Bradi1g44957, Bradi1g45465, Bradi1g45747, Bradi1g46216, Bradi1g50170, Bradi1g50670, Bradi1g52510, Bradi1g53105, Bradi1g53270, Bradi1g53760, Bradi1g54290, Bradi1g56616, Bradi1g57560, Bradi1g59030, Bradi1g59130, Bradi1g60650, Bradi1g60664, Bradi1g61180, Bradi1g61690, Bradi1g63340,
Bradi1g64670, Bradi1g66720, Bradi1g67010, Bradi1g67555, Bradi1g68701, Bradi1g69300, Bradi1g71475, Bradi1g71637, Bradi1g71735, Bradi1g72890, Bradi1g73150, Bradi1g73796, Bradi1g74547, Bradi1g77576, Bradi1g78076, Bradi2g01095, Bradi2g03800, Bradi2g04030, Bradi2g05090, Bradi2g05920, Bradi2g05922, Bradi2g07180, Bradi2g07330, Bradi2g08620, Bradi2g09177,
Bradi2g11870, Bradi2g12530, Bradi2g13079, Bradi2g13083, Bradi2g13084, Bradi2g13085, Bradi2g13089, Bradi2g13095, Bradi2g13100, Bradi2g13101, Bradi2g13229, Bradi2g13650, Bradi2g14590, Bradi2g14650, Bradi2g15350, Bradi2g17250, Bradi2g17660, Bradi2g18454, Bradi2g19580, Bradi2g20360, Bradi2g20966, Bradi2g20990, Bradi2g21100, Bradi2g23920, Bradi2g24987,
Bradi2g25600, Bradi2g28380, Bradi2g35030, Bradi2g35182, Bradi2g35467, Bradi2g37135, Bradi2g37641, Bradi2g37750, Bradi2g37800, Bradi2g38124, Bradi2g38130, Bradi2g39370, Bradi2g41285, Bradi2g42190, Bradi2g42440, Bradi2g42940, Bradi2g43362, Bradi2g43367, Bradi2g43537, Bradi2g44128, Bradi2g46420, Bradi2g46540, Bradi2g49200, Bradi2g49207, Bradi2g50304,
Bradi2g52810, Bradi2g55260, Bradi2g56570, Bradi2g57550, Bradi2g57687, Bradi2g57817, Bradi2g58040, Bradi2g59240, Bradi2g60300, Bradi3g01583, Bradi3g02020, Bradi3g07060, Bradi3g07330, Bradi3g11180, Bradi3g12975, Bradi3g15775, Bradi3g18416, Bradi3g19150, Bradi3g21620, Bradi3g27266, Bradi3g27273, Bradi3g27277, Bradi3g27281, Bradi3g27287, Bradi3g27303,
Bradi3g27318, Bradi3g27328, Bradi3g28076, Bradi3g30033, Bradi3g30320, Bradi3g31420, Bradi3g32497, Bradi3g33005, Bradi3g33258, Bradi3g33870, Bradi3g37230, Bradi3g37810, Bradi3g40170, Bradi3g42235, Bradi3g42280, Bradi3g42340, Bradi3g42560, Bradi3g43822, Bradi3g44460, Bradi3g45403, Bradi3g48170, Bradi3g49390, Bradi3g50360, Bradi3g51550, Bradi3g52230,
Bradi3g52400, Bradi3g56543, Bradi3g57525, Bradi3g58937, Bradi41430s00200, Bradi4g02630, Bradi4g03511, Bradi4g08051, Bradi4g08059, Bradi4g09875, Bradi4g13480, Bradi4g13720, Bradi4g16511, Bradi4g16755, Bradi4g17462, Bradi4g19721, Bradi4g19727, Bradi4g20520, Bradi4g21601, Bradi4g29675, Bradi4g29680, Bradi4g30723, Bradi4g31690, Bradi4g31800, Bradi4g35730,
Bradi4g36900, Bradi4g36952, Bradi4g37052, Bradi4g37147, Bradi4g37322, Bradi4g37327, Bradi4g37996, Bradi4g39870, Bradi4g40600, Bradi4g41430, Bradi4g43517, Bradi4g43530, Bradi4g43933, Bradi4g43937, Bradi4g44650, Bradi5g00330, Bradi5g02176, Bradi5g05663, Bradi5g05668, Bradi5g07220, Bradi5g09323, Bradi5g09696, Bradi5g09704, Bradi5g10956, Bradi5g10962,
Bradi5g11916, Bradi5g17600, Bradi5g18987, Bradi5g19000, Bradi5g20403, Bradi5g22770, Bradi5g22839, Bradi5g23367, Bradi5g23821, Bradi5g23837, Bradi5g23852, Bradi5g23867, Bradi5g23871, Bradi5g24050, Bradi5g24170

Regulon: Bradi2g24940 targets
